# Carbon fixation pathways in prokaryotes - Rhodopirellula baltica
KEGG pathway rba00720
Organism: Rhodopirellula baltica (Prokaryotes > Bacteria > Planctomycetota > Rhodopirellula)
The steps and any description are KEGG's general ones. This genome's genes are matched to them by orthology.
Class: Metabolism > Energy metabolism

[Phosphate acetyltransferase-acetate kinase pathway, acetyl-CoA => acetate (module M00579, complete in this genome)]
Step 1: Acetyl-CoA <=> Acetyl phosphate. Acetyl-CoA + Orthophosphate <=> CoA + Acetyl phosphate (R00230, EC 2.3.1.8). Catalysed by phosphate acetyltransferase: pta (RB9654); putative phosphotransacetylase: RB2588.
Step 2: Acetyl phosphate <=> Acetate. ATP + Acetate <=> ADP + Acetyl phosphate (R00315, EC 2.7.2.1). Catalysed by acetate kinase: ackA (RB9655), ackA (RB2582).

[Reductive citrate cycle (Arnon-Buchanan cycle) (module M00173, partly present)]
Step 1: Acetyl-CoA => Pyruvate. 2 Reduced ferredoxin + Acetyl-CoA + CO2 + 2 H+ <=> 2 Oxidized ferredoxin + Pyruvate + CoA (R01196, EC 1.2.7.11). Catalysed by 2-oxoglutarate/2-oxoacid ferredoxin oxidoreductase subunit alpha: korA (RB6935); 2-oxoglutarate/2-oxoacid ferredoxin oxidoreductase subunit beta: korB (RB6933).
Step 2: Pyruvate => Phosphoenolpyruvate. ATP + Pyruvate + Orthophosphate <=> AMP + Phosphoenolpyruvate + Diphosphate (R00206, EC 2.7.9.1). Catalysed by pyruvate, orthophosphate dikinase: ppdK (RB1998).
Step 3: Phosphoenolpyruvate => Oxaloacetate. Orthophosphate + Oxaloacetate <=> H2O + Phosphoenolpyruvate + CO2 (R00345, EC 4.1.1.31). Catalysed by phosphoenolpyruvate carboxylase: ppc (RB4944).
  Alternative to steps 2-3: Pyruvate => Oxaloacetate. ATP + Pyruvate + HCO3- <=> ADP + Orthophosphate + Oxaloacetate (R00344, EC 6.4.1.1). Catalysed by pyruvate carboxylase: pyc (RB10592).
Step 4: Oxaloacetate => (S)-Malate. (S)-Malate + NAD+ <=> Oxaloacetate + NADH + H+ (R00342, EC 1.1.1.37). Catalysed by malate dehydrogenase: mdh (RB7652).
Step 5: (S)-Malate <=> Fumarate. (S)-Malate <=> Fumarate + H2O (R01082, EC 4.2.1.2). Catalysed by fumarate hydratase, class II: fumC (RB7623).
Step 6: Fumarate <=> Succinate. Quinone + Succinate <=> Hydroquinone + Fumarate (R02164, EC 1.3.5.1). Catalysed by succinate dehydrogenase flavoprotein subunit: sdhA (RB10554); succinate dehydrogenase iron-sulfur subunit: sdhB (RB10555); succinate dehydrogenase cytochrome b subunit: sdhC (RB10553).
Step 7: Succinate => Succinyl-CoA. ATP + Succinate + CoA <=> ADP + Orthophosphate + Succinyl-CoA (R00405, EC 6.2.1.5). Catalysed by succinyl-CoA synthetase alpha subunit: sucD (RB10619); succinyl-CoA synthetase beta subunit: sucC (RB10617).
Step 8: Succinyl-CoA => 2-Oxoglutarate. 2 Reduced ferredoxin + Succinyl-CoA + CO2 + 2 H+ <=> 2 Oxidized ferredoxin + 2-Oxoglutarate + CoA (R01197, EC 1.2.7.11, 1.2.7.3). Catalysed by 2-oxoglutarate/2-oxoacid ferredoxin oxidoreductase subunit alpha: korA; 2-oxoglutarate/2-oxoacid ferredoxin oxidoreductase subunit beta: korB.
Step 9: 2-Oxoglutarate => Isocitrate. Isocitrate + NADP+ <=> 2-Oxoglutarate + CO2 + NADPH + H+ (R00267, EC 1.1.1.42). Catalysed by isocitrate dehydrogenase: icd (RB1593).
Step 10: Isocitrate => cis-Aconitate. Isocitrate <=> cis-Aconitate + H2O (R01900, EC 4.2.1.3). Catalysed by aconitate hydratase: citB (RB2114).
Step 11: cis-Aconitate => Citrate. Citrate <=> cis-Aconitate + H2O (R01325, EC 4.2.1.3). Catalysed by aconitate hydratase: citB.
Step 12: Citrate => (3S)-Citryl-CoA. Reaction R01322. No gene is listed for this step.
Step 13: (3S)-Citryl-CoA => Oxaloacetate + Acetyl-CoA. Reaction R00354. No gene is listed for this step.

[Further reactions]
  Acetyl-CoA => Malonyl-CoA. ATP + Acetyl-CoA + HCO3- <=> ADP + Orthophosphate + Malonyl-CoA (R00742, EC 6.4.1.2). Catalysed by acetyl-CoA carboxylase, biotin carboxylase subunit: accC (RB8550); acetyl-CoA carboxylase carboxyl transferase subunit alpha: accA (RB8310); acetyl-CoA carboxylase carboxyl transferase subunit beta: accD (RB12904); acetyl-CoA carboxylase biotin carboxyl carrier protein: accB (RB8548).
  (S)-Methylmalonyl-CoA => (R)-Methylmalonyl-CoA. (R)-Methylmalonyl-CoA <=> (S)-Methylmalonyl-CoA (R02765, EC 5.1.99.1). Catalysed by methylmalonyl-CoA/ethylmalonyl-CoA epimerase: RB3774.
  10-Formyltetrahydrofolate => 5,10-Methenyltetrahydrofolate. 5,10-Methenyltetrahydrofolate + H2O <=> 10-Formyltetrahydrofolate + H+ (R01655, EC 3.5.4.9). Catalysed by methylenetetrahydrofolate dehydrogenase (NADP+) / methenyltetrahydrofolate cyclohydrolase: folD (RB7468).
  5,10-Methenyltetrahydrofolate => 5,10-Methylenetetrahydrofolate. 5,10-Methylenetetrahydrofolate + NADP+ <=> 5,10-Methenyltetrahydrofolate + NADPH (R01220, EC 1.5.1.5). Catalysed by methylenetetrahydrofolate dehydrogenase (NADP+) / methenyltetrahydrofolate cyclohydrolase: folD.
  5,10-Methylenetetrahydrofolate => 5-Methyltetrahydrofolate. 5-Methyltetrahydrofolate + NAD+ <=> 5,10-Methylenetetrahydrofolate + NADH + H+ (R07168, EC 1.5.1.54). Catalysed by methylenetetrahydrofolate reductase (NADH): metF (RB7546).
  Acetate => Acetyl-CoA. ATP + Acetate + CoA <=> AMP + Diphosphate + Acetyl-CoA (R00235, EC 6.2.1.1). Catalysed by acetyl-CoA synthetase: acs (RB13264).

[Modules complete in this genome]
  Phosphate acetyltransferase-acetate kinase pathway, acetyl-CoA => acetate (M00579)
